# Lipid metabolism > glycerolipid biosynthesis > phosphatidylcholine > choline homeostasis > choline kinase

Organism: Sequoiadendron giganteum
Source: MapMan bin assignment (PLAZA 5.0)

Genes assigned to this bin (2):
- SEGI_07481
- SEGI_11853

Identifier: 5.2.5.5.2
Parent bin: Lipid metabolism > glycerolipid biosynthesis > phosphatidylcholine > choline homeostasis
